Organism: Micromonospora matsumotoense. Proteins placed by automatic annotation (unreviewed entries).

Member: glucose-1-phosphate adenylyltransferase (EC 2.7.7.27). Genes: glgC (GA0070216_107220, A0A1C4YX03)
  alpha-D-glucose 1-phosphate + ATP + H(+) = ADP-alpha-D-glucose + diphosphate [RHEA:12120]
Other members. Genes: glgB (GA0070216_107229, A0A1C4YW48)

Pathway: glycogen biosynthesis (glycan biosynthesis) in Micromonospora matsumotoense.
